Organism: Brachypodium stacei
Source: PlantRegMap
Method: promoter scan with the factor's binding motif, no further support

Genes with the motif in their promoter (539):
Brast01G004800, Brast01G007900, Brast01G016800, Brast01G017800, Brast01G020600, Brast01G025500, Brast01G026800, Brast01G040500, Brast01G040900, Brast01G056700, Brast01G059300, Brast01G066100, Brast01G072900, Brast01G073000, Brast01G075100, Brast01G079300, Brast01G082000, Brast01G095000, Brast01G114800, Brast01G150300, Brast01G152600, Brast01G157500, Brast01G162800, Brast01G167500, Brast01G179300,
Brast01G183500, Brast01G188200, Brast01G192600, Brast01G202300, Brast01G209300, Brast01G215100, Brast01G222400, Brast01G223000, Brast01G223400, Brast01G229900, Brast01G252700, Brast01G257000, Brast01G268200, Brast01G270800, Brast01G273700, Brast01G273800, Brast01G277500, Brast01G278700, Brast01G279000, Brast01G281800, Brast01G295300, Brast01G299800, Brast01G300400, Brast01G308400, Brast01G309700,
Brast01G321400, Brast01G328100, Brast01G331000, Brast01G336000, Brast01G339900, Brast01G340500, Brast01G345500, Brast01G351500, Brast01G351600, Brast01G353900, Brast01G354000, Brast01G366400, Brast01G367900, Brast01G374300, Brast01G379900, Brast01G382000, Brast01G382900, Brast01G389500, Brast01G398800, Brast01G401100, Brast01G404000, Brast01G409000, Brast02G005500, Brast02G006600, Brast02G012700,
Brast02G012900, Brast02G029200, Brast02G054700, Brast02G057400, Brast02G071400, Brast02G085800, Brast02G089400, Brast02G091800, Brast02G097500, Brast02G106800, Brast02G109100, Brast02G111000, Brast02G116700, Brast02G130900, Brast02G131700, Brast02G138500, Brast02G139400, Brast02G142200, Brast02G148300, Brast02G152400, Brast02G161900, Brast02G167600, Brast02G191200, Brast02G193100, Brast02G223500,
Brast02G226800, Brast02G228200, Brast02G229300, Brast02G234200, Brast02G239600, Brast02G245700, Brast02G259900, Brast02G260400, Brast02G262700, Brast02G262900, Brast02G285400, Brast02G288900, Brast02G309300, Brast02G311100, Brast02G312400, Brast02G318200, Brast02G321300, Brast02G322700, Brast02G325900, Brast02G327400, Brast02G327500, Brast02G328400, Brast02G335400, Brast02G339600, Brast02G340900,
Brast02G346100, Brast02G354800, Brast02G359200, Brast02G361000, Brast02G362900, Brast02G374500, Brast02G375200, Brast02G392700, Brast03G013800, Brast03G014000, Brast03G020600, Brast03G031500, Brast03G037000, Brast03G039900, Brast03G040600, Brast03G049300, Brast03G060300, Brast03G061600, Brast03G062800, Brast03G064700, Brast03G068800, Brast03G076800, Brast03G082100, Brast03G089100, Brast03G089700,
Brast03G096700, Brast03G098800, Brast03G102300, Brast03G113400, Brast03G115100, Brast03G117000, Brast03G133900, Brast03G136800, Brast03G155000, Brast03G156000, Brast03G161400, Brast03G161500, Brast03G164300, Brast03G169200, Brast03G171400, Brast03G184100, Brast03G189100, Brast03G190500, Brast03G202000, Brast03G205800, Brast03G212000, Brast03G213100, Brast03G222500, Brast03G223700, Brast03G224500,
Brast03G233300, Brast03G240400, Brast03G261900, Brast03G263200, Brast03G272000, Brast03G277600, Brast03G281300, Brast03G293300, Brast03G293500, Brast03G300700, Brast04G006300, Brast04G008500, Brast04G014700, Brast04G015900, Brast04G019000, Brast04G031500, Brast04G035600, Brast04G039500, Brast04G040000, Brast04G045400, Brast04G054400, Brast04G065200, Brast04G066000, Brast04G069200, Brast04G070700,
Brast04G072400, Brast04G075700, Brast04G081500, Brast04G089600, Brast04G103600, Brast04G113200, Brast04G129300, Brast04G142200, Brast04G142300, Brast04G144600, Brast04G160400, Brast04G167800, Brast04G167900, Brast04G169700, Brast04G169900, Brast04G174700, Brast04G175700, Brast04G177600, Brast04G185900, Brast04G194600, Brast04G201600, Brast04G202800, Brast04G216400, Brast04G220400, Brast04G223400,
Brast04G228400, Brast04G228500, Brast04G229400, Brast04G229700, Brast04G232000, Brast04G241800, Brast04G257300, Brast04G266900, Brast04G275700, Brast04G281100, Brast04G283800, Brast04G288100, Brast04G296200, Brast04G302600, Brast04G305100, Brast04G308200, Brast04G309300, Brast04G310000, Brast04G315200, Brast04G315300, Brast04G319000, Brast04G329100, Brast04G330300, Brast04G336300, Brast04G341000,
Brast05G002700, Brast05G006500, Brast05G006900, Brast05G010200, Brast05G017900, Brast05G018300, Brast05G018500, Brast05G021400, Brast05G023200, Brast05G048100, Brast05G050200, Brast05G052500, Brast05G054800, Brast05G067300, Brast05G073300, Brast05G077500, Brast05G078700, Brast05G078800, Brast05G082800, Brast05G083700, Brast05G085100, Brast05G087200, Brast05G112900, Brast05G116500, Brast05G121700,
Brast05G121800, Brast05G121900, Brast05G126800, Brast05G134500, Brast05G135000, Brast05G137200, Brast05G154600, Brast05G156600, Brast05G158000, Brast05G176100, Brast05G190600, Brast05G209900, Brast05G220700, Brast05G222400, Brast05G229000, Brast05G229700, Brast05G233600, Brast05G245300, Brast05G246000, Brast05G254900, Brast05G261100, Brast05G264000, Brast05G271200, Brast05G276400, Brast05G278600,
Brast05G283700, Brast05G286800, Brast05G293900, Brast05G294200, Brast05G296800, Brast05G299300, Brast06G004700, Brast06G017600, Brast06G020300, Brast06G025000, Brast06G025100, Brast06G031200, Brast06G031300, Brast06G034800, Brast06G042700, Brast06G046300, Brast06G046400, Brast06G046500, Brast06G057600, Brast06G063900, Brast06G066800, Brast06G070500, Brast06G071300, Brast06G121500, Brast06G123000,
Brast06G124000, Brast06G142700, Brast06G151500, Brast06G153900, Brast06G159800, Brast06G165600, Brast06G176600, Brast06G176800, Brast06G183700, Brast06G188000, Brast06G190500, Brast06G193800, Brast06G198600, Brast06G200600, Brast06G204300, Brast06G206300, Brast06G206400, Brast06G212900, Brast06G218500, Brast06G223300, Brast06G224700, Brast06G225100, Brast06G226200, Brast06G237700, Brast06G241100,
Brast06G245100, Brast06G245800, Brast06G247000, Brast07G000900, Brast07G002600, Brast07G003500, Brast07G003600, Brast07G003700, Brast07G007000, Brast07G010600, Brast07G013700, Brast07G015500, Brast07G020700, Brast07G021500, Brast07G026200, Brast07G027400, Brast07G027700, Brast07G027800, Brast07G036100, Brast07G044300, Brast07G059900, Brast07G060000, Brast07G060300, Brast07G060500, Brast07G065000,
Brast07G067300, Brast07G069900, Brast07G073000, Brast07G079200, Brast07G086900, Brast07G090300, Brast07G093000, Brast07G094900, Brast07G118400, Brast07G123200, Brast07G128100, Brast07G129600, Brast07G133100, Brast07G133500, Brast07G148100, Brast07G148300, Brast07G151700, Brast07G163700, Brast07G171400, Brast07G171500, Brast07G183600, Brast07G188300, Brast07G192700, Brast07G193100, Brast07G195400,
Brast07G206600, Brast07G211000, Brast07G218400, Brast07G220200, Brast07G222900, Brast07G228100, Brast07G229300, Brast07G230100, Brast07G233100, Brast07G239400, Brast07G240200, Brast08G001000, Brast08G003400, Brast08G003500, Brast08G014500, Brast08G024900, Brast08G040400, Brast08G044400, Brast08G048400, Brast08G050500, Brast08G058900, Brast08G087900, Brast08G090700, Brast08G094500, Brast08G119000,
Brast08G121700, Brast08G132000, Brast08G150700, Brast08G152400, Brast08G157800, Brast08G164500, Brast08G177200, Brast08G197100, Brast08G197500, Brast08G202700, Brast08G203400, Brast08G211300, Brast08G213700, Brast08G218100, Brast08G219000, Brast08G222800, Brast08G234600, Brast08G236700, Brast08G238700, Brast08G242400, Brast08G242500, Brast08G247000, Brast08G249000, Brast09G001800, Brast09G006000,
Brast09G009400, Brast09G011400, Brast09G011800, Brast09G015000, Brast09G018700, Brast09G019600, Brast09G022600, Brast09G039800, Brast09G041000, Brast09G049300, Brast09G049500, Brast09G051400, Brast09G052500, Brast09G053200, Brast09G053800, Brast09G058300, Brast09G059500, Brast09G063900, Brast09G071900, Brast09G072100, Brast09G079500, Brast09G096900, Brast09G099000, Brast09G106800, Brast09G110700,
Brast09G116700, Brast09G140100, Brast09G145000, Brast09G145100, Brast09G147400, Brast09G148600, Brast09G155500, Brast09G170700, Brast09G172900, Brast09G173700, Brast09G187500, Brast09G190700, Brast09G192900, Brast09G198300, Brast09G200900, Brast09G221400, Brast09G221500, Brast09G222300, Brast09G241900, Brast09G251700, Brast09G253700, Brast09G254300, Brast09G255000, Brast09G256100, Brast09G256600,
Brast09G258700, Brast09G261500, Brast09G265100, Brast10G011400, Brast10G011500, Brast10G011900, Brast10G012900, Brast10G013400, Brast10G019000, Brast10G027000, Brast10G028100, Brast10G033200, Brast10G037600, Brast10G058700, Brast10G064100, Brast10G065400, Brast10G067200, Brast10G074700, Brast10G077400, Brast10G088000, Brast10G095500, Brast10G102100, Brast10G114400, Brast10G120800, Brast10G121000,
Brast10G135600, Brast10G137000, Brast10G147300, Brast10G160300, Brast10G160400, Brast10G164400, Brast10G170400, Brast10G171600, Brast10G172900, Brast10G173600, Brast10G181800, Brast10G184500, Brast10G187700, Brast10G199700

Regulon: Brast02G277700 targets
